Acetobacteraceae bacterium 868

Carbohydrate-active enzymes of this genome, by CAZy family (locus or protein name [GenBank protein]).
Taxonomy ID: 1909293
Lineage: cellular organisms; Bacteria; Pseudomonadati; Pseudomonadota; Alphaproteobacteria; Acetobacterales; Acetobacteraceae; unclassified Acetobacteraceae
Glycoside Hydrolases (GH) in 5 proteins; GlycosylTransferases (GT) in 31 proteins; Carbohydrate Esterases (CE) in 1 proteins

GH23
  FAI40_07615 [QCE35205.1]
GH32
  FAI40_08790 [QCE35415.1]
  FAI40_05975 [QCE34936.1]
GH103
  FAI40_00350 [QCE33916.1]
GHnc
  FAI40_05350 [QCE34822.1]
GT2
  FAI40_07070 [QCE35113.1]
  FAI40_06780 [QCE35062.1]
  FAI40_08915 [QCE35440.1]
  FAI40_03325 [QCE34445.1]
  FAI40_09855 [QCE35604.1]
  FAI40_03310 [QCE34442.1]
  FAI40_03390 [QCE34458.1]
  FAI40_08780 [QCE35413.1]
GT2+GT2
  FAI40_06985 [QCE35096.1]
GT2+GT4
  FAI40_06960 [QCE35091.1]
GT2+GTnc
  FAI40_06500 [QCE35013.1]
GT4
  FAI40_06970 [QCE35093.1]
  FAI40_07365 [QCE35165.1]
  FAI40_05080 [QCE34775.1]
  FAI40_06495 [QCE35012.1]
GT9
  FAI40_06565 [QCE35023.1]
  FAI40_00300 [QCE33906.1]
GT19
  FAI40_02080 (LpxB) [QCE35719.1]
GT21
  FAI40_03135 [QCE34413.1]
GT28
  FAI40_00690 (MurG) [QCE33976.1]
GT30
  FAI40_00235 [QCE33893.1]
GT51
  FAI40_05735 [QCE34891.1]
GT112
  FAI40_06645 [QCE35038.1]
  FAI40_06640 [QCE35773.1]
GT119
  FAI40_09240 (RodA) [QCE35807.1]
  FAI40_00685 [QCE33975.1]
GT121
  FAI40_08465 [QCE35359.1]
GTnc
  FAI40_03315 [QCE34443.1]
  FAI40_05615 [QCE34868.1]
CE11
  FAI40_00735 (LpxC) [QCE33984.1]